One subsystem of KBase model GCF_000591055.1, a genome-scale metabolic model of Natronomonas moolapensis 8.8.11: 3 reactions and 5 genes.
The model file names no subsystems; reactions are grouped by the subsystem or pathway that their identifiers have in BiGG, VMH, KEGG or MetaCyc, so a group may be only a fragment of its pathway.

1. fumarate reductase, EC 1.3.99.1
   Fumarate + 2-Demethylmenaquinol 8 ⇌ Succinate + 2-Demethylmenaquinone 8  (cytosol)
   Genes: (NMLP_RS11240 and NMLP_RS04680) or NMLP_RS04670 or (NMLP_RS04675 and NMLP_RS11240 and NMLP_RS04680)

2. fumarate reductase, EC 1.3.99.1
   Fumarate + Menaquinol 8 ⇌ Succinate + Menaquinone 8  (cytosol)
   Genes: (NMLP_RS11240 and NMLP_RS04680) or NMLP_RS04670 or (NMLP_RS04675 and NMLP_RS11240 and NMLP_RS04680)

3. Malate dehydrogenase (menaquinone 8 as acceptor), EC 1.1.99.16
   L-Malate + Menaquinone 8 → Oxaloacetate + Menaquinol 8  (cytosol)
   Genes: NMLP_RS05110

Genes: NMLP_RS11240, NMLP_RS04680, NMLP_RS04670, NMLP_RS04675, NMLP_RS05110

Subsystem: Citric Acid Cycle